A KEGG organism pathway
Organism: Blastococcus saxobsidens (Prokaryotes > Bacteria > Actinomycetota > Blastococcus)
The steps and any description are KEGG's general ones. This genome's genes are matched to them by orthology.

Reactions
(6Z,9Z,12Z,15Z,18Z,21Z)-Tetracosahexaenoyl-CoA => (2E,6Z,9Z,12Z,15Z,18Z,21Z)-Tetracosaheptaenoyl-CoA. (6Z,9Z,12Z,15Z,18Z,21Z)-Tetracosahexaenoyl-CoA + Oxygen <=> (2E,6Z,9Z,12Z,15Z,18Z,21Z)-Tetracosaheptaenoyl-CoA + Hydrogen peroxide (R07934, EC 1.3.3.6). Catalysed by acyl-CoA oxidase: BLASA_0275.
(6Z,9Z,12Z,15Z,18Z)-Tetracosapentaenoyl-CoA => (2E,6Z,9Z,12Z,15Z,18Z)-Tetracosahexaenoyl-CoA. (6Z,9Z,12Z,15Z,18Z)-Tetracosapentaenoyl-CoA + Oxygen <=> (2E,6Z,9Z,12Z,15Z,18Z)-Tetracosahexaenoyl-CoA + Hydrogen peroxide (R07950, EC 1.3.3.6). Catalysed by acyl-CoA oxidase: BLASA_0275.
Palmitoyl-CoA => Hexadecanoic acid. Palmitoyl-CoA + H2O <=> CoA + Hexadecanoic acid (R01274, EC 3.1.2.2, 3.1.2.20, 3.1.2.-). Catalysed by acyl-CoA thioesterase I: BLASA_0885; acyl-CoA thioesterase II: BLASA_2286, tesB (BLASA_2828), BLASA_2860.
Octadecanoyl-[acyl-carrier protein] => Oleoyl-[acyl-carrier protein]. Octadecanoyl-[acyl-carrier protein] + 2 Reduced ferredoxin + Oxygen + 2 H+ <=> Oleoyl-[acyl-carrier protein] + 2 Oxidized ferredoxin + 2 H2O (R03370, EC 1.14.19.2). Catalysed by acyl-[acyl-carrier protein] desaturase: BLASA_4857.
Stearoyl-CoA => Oleoyl-CoA. Stearoyl-CoA + 2 Ferrocytochrome b5 + Oxygen + 2 H+ <=> Oleoyl-CoA + 2 Ferricytochrome b5 + 2 H2O (R02222, EC 1.14.19.1). Catalysed by stearoyl-CoA desaturase (Delta-9 desaturase): BLASA_0759.
Links Stearoyl-CoA and Oleoyl-CoA. Stearoyl-CoA + NADPH + H+ + Oxygen <=> Oleoyl-CoA + NADP+ + 2 H2O (R12048, EC 1.14.19.-). Catalysed by NADPH-dependent stearoyl-CoA 9-desaturase: BLASA_5031; stearoyl-CoA 9-desaturase NADPH oxidoreductase: BLASA_5030.
Palmitoyl-CoA => Palmitoleoyl-CoA. Palmitoyl-CoA + 2 Ferrocytochrome b5 + Oxygen + 2 H+ <=> Palmitoleoyl-CoA + 2 Ferricytochrome b5 + 2 H2O (R12173, EC 1.14.19.1). Catalysed by stearoyl-CoA desaturase (Delta-9 desaturase): BLASA_0759.

The pathway described above: Biosynthesis of unsaturated fatty acids - Blastococcus saxobsidens
KEGG pathway bsd01040
Class: Metabolism > Lipid metabolism
